Arginine biosynthesis in Yersinia enterocolitica sub enterocolitica 8081

Genome GCF_000009345.1 (Gammaproteobacteria); 10 of 12 orthologous groups present.

- ArgA, N-acetylglutamate synthase (COG1246; EC 2.3.1.1): YE_RS01430 (WP_011815380.1, 183 aa), YE_RS02560 (WP_011815474.1, 167 aa), YE_RS11245 (WP_011816422.1, 136 aa), YE_RS16590 (WP_005173274.1, 441 aa)
- ArgB, N-acetylglutamate kinase (COG0548; EC 2.7.2.8): YE_RS00600 (WP_005163846.1, 258 aa), YE_RS16590 (WP_005173274.1, 441 aa)
- ArgC, N-acetyl-gamma-glutamylphosphate reductase (COG0002; EC 1.2.1.38): YE_RS00595 (WP_011815301.1, 334 aa)
- ArgD, Acetylornithine aminotransferase (COG4992; EC 2.6.1.11;EC 2.6.1.17): YE_RS12345 (WP_011816560.1, 414 aa), YE_RS19840 (WP_005174672.1, 405 aa)
- ArgE, Acetylornithine deacetylase (COG0624; EC 3.5.1.16): YE_RS00590 (WP_042661567.1, 392 aa), YE_RS04050 (WP_011815630.1, 427 aa), YE_RS05785 (WP_011815825.1, 375 aa)
- CarA, Carbamoylphosphate synthase small subunit (COG0505; EC 6.3.5.5): YE_RS03170 (WP_005166988.1, 387 aa)
- CarB, Carbamoylphosphate synthase large subunit (COG0458; EC 6.3.5.5): YE_RS03175 (WP_005166990.1, 1077 aa)
- ArgF, Ornithine carbamoyltransferase (COG0078; EC 2.1.3.3): YE_RS02550 (WP_005175288.1, 335 aa)
- ArgG, Argininosuccinate synthase (COG0137; EC 6.3.4.5): YE_RS13385 (WP_005165407.1, 454 aa)
- ArgH, Argininosuccinate lyase (COG0165; EC 4.3.2.1): YE_RS00605 (WP_011815303.1, 457 aa)
Not found in this genome: ArgJ (COG1364), ArgD (COG0160)
